Glycerophospholipid metabolism - Sulfurimonas marina
KEGG pathway smax00564
Organism: Sulfurimonas marina (Prokaryotes > Bacteria > Campylobacterota > Sulfurimonas)
Genes are placed on KEGG's reference pathway by orthology. The organism may not use every step.
Only part of this genome's gene assignments is listed here.
Class: Metabolism > Lipid metabolism

Phosphatidylethanolamine (PE) biosynthesis, PA => PS => PE (module M00093, complete in this genome):
Step 1: Phosphatidate => CDP-diacylglycerol. CTP + Phosphatidate <=> Diphosphate + CDP-diacylglycerol (R01799, EC 2.7.7.41). Catalysed by phosphatidate cytidylyltransferase: FJR03_00485.
Step 2: CDP-diacylglycerol => Phosphatidylserine. CDP-diacylglycerol + L-Serine <=> CMP + Phosphatidylserine (R01800, EC 2.7.8.8). Catalysed by CDP-diacylglycerol---serine O-phosphatidyltransferase: FJR03_02025.
Step 3: Phosphatidylserine => Phosphatidylethanolamine. Phosphatidylserine <=> Phosphatidylethanolamine + CO2 (R02055, EC 4.1.1.65). Catalysed by phosphatidylserine decarboxylase: FJR03_05395.

Further reactions:
* sn-Glycerol 3-phosphate <=> Glycerone phosphate. sn-Glycerol 3-phosphate + NAD+ <=> Glycerone phosphate + NADH + H+ (R00842, EC 1.1.1.94). Catalysed by glycerol-3-phosphate dehydrogenase (NAD(P)+): FJR03_07510.
* sn-Glycerol 3-phosphate <=> Glycerone phosphate. sn-Glycerol 3-phosphate + NADP+ <=> Glycerone phosphate + NADPH + H+ (R00844, EC 1.1.1.94). Catalysed by glycerol-3-phosphate dehydrogenase (NAD(P)+): FJR03_07510.
* sn-Glycerol 3-phosphate => 1-Acyl-sn-glycerol 3-phosphate. Acyl phosphate + sn-Glycerol 3-phosphate <=> 1-Acyl-sn-glycerol 3-phosphate + Orthophosphate (R12241, EC 2.3.1.275). Catalysed by acyl phosphate:glycerol-3-phosphate acyltransferase: plsY (FJR03_07890).
* 2-Acyl-sn-glycero-3-phosphoethanolamine => Phosphatidylethanolamine. Acyl-[acyl-carrier protein] + 2-Acyl-sn-glycero-3-phosphoethanolamine <=> Acyl-carrier protein + Phosphatidylethanolamine (R04864, EC 2.3.1.40). Catalysed by acyl-[acyl-carrier-protein]-phospholipid O-acyltransferase / long-chain-fatty-acid--[acyl-carrier-protein] ligase: FJR03_06710.
* CDP-diacylglycerol => Phosphatidylglycerophosphate. CDP-diacylglycerol + sn-Glycerol 3-phosphate <=> CMP + Phosphatidylglycerophosphate (R01801, EC 2.7.8.5). Catalysed by CDP-diacylglycerol---glycerol-3-phosphate 3-phosphatidyltransferase: pgsA (FJR03_07100).
* Phosphatidylglycerophosphate => Phosphatidylglycerol. Phosphatidylglycerophosphate + H2O <=> Phosphatidylglycerol + Orthophosphate (R02029, EC 3.1.3.27). Catalysed by phosphatidylglycerophosphatase A: FJR03_03540.

Modules complete in this genome:
* Phosphatidylethanolamine (PE) biosynthesis, PA => PS => PE (M00093)
